A KEGG organism pathway
Organism: Gloeobacter morelensis (Prokaryotes > Bacteria > Cyanobacteriota > Gloeobacter)
The steps and any description are KEGG's general ones. This genome's genes are matched to them by orthology.

[Reactions]
  UDP-N-acetyl-alpha-D-glucosamine => UDP-3-O-(3-hydroxytetradecanoyl)-N-acetylglucosamine. (3R)-3-Hydroxytetradecanoyl-[acyl-carrier protein] + UDP-N-acetyl-alpha-D-glucosamine <=> Acyl-carrier protein + UDP-3-O-(3-hydroxytetradecanoyl)-N-acetylglucosamine (R04567, EC 2.3.1.129). Catalysed by UDP-N-acetylglucosamine acyltransferase: lpxA (ISF26_00990).
  UDP-3-O-(3-hydroxytetradecanoyl)-N-acetylglucosamine => UDP-3-O-(3-hydroxytetradecanoyl)-D-glucosamine. UDP-3-O-(3-hydroxytetradecanoyl)-N-acetylglucosamine + H2O <=> UDP-3-O-(3-hydroxytetradecanoyl)-D-glucosamine + Acetate (R04587, EC 3.5.1.108). Catalysed by UDP-3-O-[3-hydroxymyristoyl] N-acetylglucosamine deacetylase: lpxC (ISF26_01000).
  UDP-3-O-(3-hydroxytetradecanoyl)-D-glucosamine => UDP-2,3-bis(3-hydroxytetradecanoyl)glucosamine. UDP-3-O-(3-hydroxytetradecanoyl)-D-glucosamine + (3R)-3-Hydroxytetradecanoyl-[acyl-carrier protein] <=> UDP-2,3-bis(3-hydroxytetradecanoyl)glucosamine + Acyl-carrier protein (R04550, EC 2.3.1.191). Catalysed by UDP-3-O-[3-hydroxymyristoyl] glucosamine N-acyltransferase: lpxD (ISF26_01005), lpxD (ISF26_05560), lpxD (ISF26_14425).
  UDP-2,3-bis(3-hydroxytetradecanoyl)glucosamine + Lipid X => Lipid A disaccharide. UDP-2,3-bis(3-hydroxytetradecanoyl)glucosamine + Lipid X <=> UDP + Lipid A disaccharide (R04606, EC 2.4.1.182). Catalysed by lipid-A-disaccharide synthase: lpxB (ISF26_00985).

The pathway described above: Lipopolysaccharide biosynthesis - Gloeobacter morelensis
KEGG pathway gml00540
Class: Metabolism > Glycan biosynthesis and metabolism
